RNA biosynthesis > DNA-dependent RNA polymerase (Pol) complexes > Pol I catalytic components > subunit 2
Aegilops tauschii, MapMan bin assignment (PLAZA 5.0)

Identifier: 15.1.1.2
Parent bin: RNA biosynthesis > DNA-dependent RNA polymerase (Pol) complexes > Pol I catalytic components

Genes assigned to this bin (1):
- AET1Gv20420300
